A KEGG organism pathway
Organism: Peromyscus maniculatus bairdii (prairie deer mouse) (Eukaryotes > Animals > Mammals > Rodents)
The steps and any description are KEGG's general ones. This genome's genes are matched to them by orthology.
Only part of this genome's gene assignments is listed here.

Interactions and regulation (reference wiring, genes placed by orthology):
* 2-5A activates Rnasel.
* Rigi activates Mavs.
* Mavs indirectly activates Chuk/Ikbkb/Ikbkg.
* Mavs binds Traf3.
* Traf3 indirectly activates the complex of Tbk1 + Ikbke.
* The complex of Tbk1 + Ikbke activates Irf3 by phosphorylation.
* Irf3 induces expression of Ifng, Tnf and Cxcl10.
* Chuk/Ikbkb/Ikbkg phosphorylates Nfkbia.
* Nfkb1/Rela dissociates from Nfkbia.
* Nfkb1/Rela induces expression of Tnf and Cxcl10.
* Tlr3 activates Ticam1.
* Ticam1 activates Traf3 and the complex of Traf6 + Ripk1.
* Jak1/Tyk2 activates Stat1/Stat2 by phosphorylation.
* Socs3 inhibits Stat1/Stat2.
* Egf activates Egfr.
* Egfr binds Grb2.
* Grb2 binds Sos2/Sos1.
* Sos2/Sos1 activates Hras/Kras/Nras.
* Hras/Kras/Nras activates Braf/Raf1/Araf.
* Braf/Raf1/Araf activates Map2k1/Map2k2.
* Map2k1/Map2k2 activates Mapk3/Mapk1 by phosphorylation.
* Pik3r1 group (Pik3r1, Pik3r2, Pik3r3, Pik3cb, Pik3ca, Pik3cd) activates Phosphatidylinositol-3,4,5-trisphosphate.
* Phosphatidylinositol-3,4,5-trisphosphate activates Akt1/Akt2/Akt3 by phosphorylation.
* Akt1/Akt2/Akt3 inhibits Gsk3b, Bad and Cdkn1a by phosphorylation.
* Gsk3b inhibits Ctnnb1.
* Ppp2r1b group (Ppp2r1b, Ppp2r2c, Ppp2r2d, Ppp2r2a, Ppp2r2b, Ppp2cb, Ppp2ca) indirectly inhibits Stat1/Stat2.
* Pias1 inhibits Stat1/Stat2.
* Ywhaq group (Ywhaq, Ywhaz, Ywhab, Ywhae, Ywhag, Ywhah, 102929138 [YWHAB_Q_Z]) inhibits Braf/Raf1/Araf.
* Tradd activates Traf2 and Fadd.
* Traf2 indirectly activates Chuk/Ikbkb/Ikbkg.
* Chuk/Ikbkb/Ikbkg activates Nfkbia.
* Fadd activates Casp8.
* Casp8 activates Bid and Casp3.
* Bid activates Bax and Bak1.
* Bak1 activates 102918327 [CYC]/143273461 [CYC].
* 102918327 [CYC]/143273461 [CYC] activates Casp9.
* Casp9 activates Casp3.
* Bax activates 102918327 [CYC]/143273461 [CYC].
* Tp53 induces expression of Cdkn1a.
* Cdkn1a inhibits Cdk2/Cdk4/Cdk6.
* Cdk2/Cdk4/Cdk6 activates Rb1.
* Rb1 dissociates from E2f1/E2f2/E2f3.
* Psme3 activates the complex of Rxra + Nr1h3.
* The complex of Rxra + Nr1h3 induces expression of Ccnd1, Cdk4 and Myc.
* The complex of Rxra + Ppara induces expression of Ccnd1, Cdk4 and Myc.
* Cflar inhibits Casp8.
* Apaf1 binds Casp9.

Genes:
* Pik3cb (102906892): phosphatidylinositol-4,5-bisphosphate 3-kinase catalytic subunit alpha/beta/delta [K00922; EC 2.7.1.153]
* Pik3ca (102918619): phosphatidylinositol-4,5-bisphosphate 3-kinase catalytic subunit alpha/beta/delta [K00922; EC 2.7.1.153]
* Pik3cd (102928290): phosphatidylinositol-4,5-bisphosphate 3-kinase catalytic subunit alpha/beta/delta [K00922; EC 2.7.1.153]
* Rnasel (102911812): ribonuclease L [K01165]
* Apaf1 (102905376): apoptotic protease-activating factor [K02084]
* Cdk4 (102904190): (RefSeq) cyclin-dependent kinase 4 [K02089; EC 2.7.11.22]
* Cdk6 (102915619): (RefSeq) cyclin-dependent kinase 6 [K02091; EC 2.7.11.22]
* Ctnnb1 (102917152): catenin beta 1 [K02105]
* Bad (102907851): Bcl-2-antagonist of cell death [K02158]
* Bax (102925506): apoptosis regulator BAX [K02159]
* Casp3 (102911528): caspase 3 [K02187; EC 3.4.22.56]
* Cdk2 (102906333): (RefSeq) cyclin-dependent kinase 2 isoform X2 [K02206; EC 2.7.11.22]
* Fadd (102912751): FAS-associated death domain protein [K02373]
* Nfkb1 (102922508): nuclear factor NF-kappa-B p105 subunit [K02580]
* Pik3r1 (102905601): phosphoinositide-3-kinase regulatory subunit alpha/beta/delta [K02649]
* Pik3r2 (102908587): phosphoinositide-3-kinase regulatory subunit alpha/beta/delta [K02649]
* Pik3r3 (102926430): phosphoinositide-3-kinase regulatory subunit alpha/beta/delta [K02649]
* Hras (102905357): GTPase HRas [K02833]
* Ripk1 (102918287): (RefSeq) receptor-interacting serine\/threonine-protein kinase 1 [K02861; EC 2.7.11.1]
* Gsk3b (102913056): (RefSeq) glycogen synthase kinase-3 beta isoform X5 [K03083; EC 2.7.11.26]
* Sos2 (102904772): son of sevenless [K03099]
* Sos1 (102907762): son of sevenless [K03099]
* Tnf (102917922): tumor necrosis factor superfamily, member 2 [K03156]
* Tradd (102908801): tumor necrosis factor receptor type 1-associated DEATH domain protein [K03171]
* Traf2 (102924448): TNF receptor-associated factor 2 [K03173; EC 2.3.2.27]
* Traf3 (102928951): TNF receptor-associated factor 3 [K03174]
* Traf6 (102907860): TNF receptor-associated factor 6 [K03175; EC 2.3.2.27]
* Eif2s1 (102916151): translation initiation factor 2 subunit 1 [K03237]
* Eif3e (102911694): translation initiation factor 3 subunit E [K03250]
* Ppp2r1b (102903362): (RefSeq) serine\/threonine-protein phosphatase 2A 65 kDa regulatory subunit A beta isoform isoform X2 [K03456]
* Ppp2r2c (102904150): (RefSeq) protein phosphatase 2, regulatory subunit B, gamma isoform X1 [K04354]
* Ppp2r2d (102910899): (RefSeq) serine\/threonine-protein phosphatase 2A 55 kDa regulatory subunit B delta isoform isoform X1 [K04354]
* Ppp2r2a (102918337): (RefSeq) serine\/threonine-protein phosphatase 2A 55 kDa regulatory subunit B alpha isoform [K04354]
* Ppp2r2b (102924620): (RefSeq) serine\/threonine-protein phosphatase 2A 55 kDa regulatory subunit B beta isoform isoform X7 [K04354]
* Egf (102910497): epidermal growth factor [K04357]
* Egfr (102910428): (RefSeq) epidermal growth factor receptor isoform X1 [K04361; EC 2.7.10.1]
* Grb2 (102905749): growth factor receptor-bound protein 2 [K04364]
* Braf (102907686): (RefSeq) serine\/threonine-protein kinase B-raf isoform X10 [K04365; EC 2.7.11.1]
* Raf1 (102913391): (RefSeq) RAF proto-oncogene serine\/threonine-protein kinase [K04366; EC 2.7.11.1]
* Map2k1 (102908507): (RefSeq) dual specificity mitogen-activated protein kinase kinase 1 isoform X1 [K04368; EC 2.7.12.2]
* Map2k2 (102918665): (RefSeq) dual specificity mitogen-activated protein kinase kinase 2 isoform X2 [K04369; EC 2.7.12.2]
* Mapk3 (102904106): (RefSeq) mitogen-activated protein kinase 3 [K04371; EC 2.7.11.24]
* Mapk1 (102918009): (RefSeq) mitogen-activated protein kinase 1 [K04371; EC 2.7.11.24]
* Myc (102914254): Myc proto-oncogene protein [K04377]
* Ppp2cb (102913365): (RefSeq) serine\/threonine-protein phosphatase 2A catalytic subunit beta isoform [K04382; EC 3.1.3.16]
* Ppp2ca (121820861): (RefSeq) serine\/threonine-protein phosphatase 2A catalytic subunit alpha isoform [K04382; EC 3.1.3.16]
* Faslg (102910349): (RefSeq) tumor necrosis factor ligand superfamily member 6 isoform X1 [K04389]
* Casp8 (102922538): caspase 8 [K04398; EC 3.4.22.61]
* Casp9 (102906175): caspase 9 [K04399; EC 3.4.22.62]
* Tp53 (102922013): (RefSeq) cellular tumor antigen p53 isoform X1 [K04451]
* Akt1 (102913956): (RefSeq) RAC-alpha serine\/threonine-protein kinase [K04456; EC 2.7.11.1]
* Akt2 (102916483): (RefSeq) RAC-beta serine\/threonine-protein kinase isoform X1 [K04456; EC 2.7.11.1]
* Akt3 (102925608): (RefSeq) RAC-gamma serine\/threonine-protein kinase isoform X1 [K04456; EC 2.7.11.1]
* Chuk (102914771): (RefSeq) inhibitor of nuclear factor kappa-B kinase subunit alpha isoform X1 [K04467; EC 2.7.11.10]
* Ccnd1 (102915346): G1/S-specific cyclin-D1 [K04503]
* Ifng (102918129): interferon gamma [K04687]
* Stat3 (102928075): signal transducer and activator of transcription 3 [K04692]
* Socs3 (102906550): suppressor of cytokine signaling 3 [K04696]
* Pias1 (102913551): E3 SUMO-protein ligase PIAS1 [K04706; EC 2.3.2.-]
* Cflar (102922845): CASP8 and FADD-like apoptosis regulator [K04724]
* Bid (102915206): BH3 interacting domain death agonist [K04726]
* Nfkbia (102928042): NF-kappa-B inhibitor alpha [K04734]
* Rela (102921752): transcription factor p65 [K04735]
* Tlr3 (102904704): (RefSeq) toll-like receptor 3 isoform X2 [K05401]
* Tbk1 (102913039): (RefSeq) serine\/threonine-protein kinase TBK1 [K05410; EC 2.7.11.10]
* Irf3 (102913108): interferon regulatory factor 3 [K05411]
* Ticam1 (102905490): toll-like receptor adapter molecule 1 [K05842]
* Cldn18 (102903681): claudin [K06087]
* Cldn14 (102906306): claudin [K06087]
* Cldn12 (102906542): claudin [K06087]
* Cldn24 (102906649): claudin [K06087]
* Cldn22 (102906967): claudin [K06087]
* Cldn23 (102907092): claudin [K06087]
* Cldn6 (102909573): claudin [K06087]
* Cldn9 (102909893): claudin [K06087]
* Cldn7 (102910419): claudin [K06087]
* Cldn25 (102910564): claudin [K06087]
* Cldn19 (102912103): claudin [K06087]
* Cldn2 (102916443): claudin [K06087]
* Cldn8 (102917672): claudin [K06087]
* Cldn17 (102917980): claudin [K06087]
* Cldn20 (102919380): claudin [K06087]
* Cldn5 (102922330): claudin [K06087]
* 102923967: claudin [K06087]
* Cldn1 (102924030): claudin [K06087]
* 102924272: claudin [K06087]
* Cldn16 (102924338): claudin [K06087]
* Cldn11 (102925119): claudin [K06087]
* Cldn10 (102925882): claudin [K06087]
* 102929119: claudin [K06087]
* Ocln (102928033): occludin [K06088]
* Cd81 (102902988): (RefSeq) CD81 antigen [K06508]
* Rb1 (102926964): retinoblastoma-associated protein [K06618]
* E2f3 (102914176): transcription factor E2F3 [K06620]
* Cdkn1a (102918080): cyclin-dependent kinase inhibitor 1A [K06625]
* Ywhae (102911277): 14-3-3 protein epsilon [K06630]
* Psme3 (102910512): proteasome activator subunit 3 (PA28 gamma) [K06698]
* Ikbkb (102911820): (RefSeq) inhibitor of nuclear factor kappa-B kinase subunit beta [K07209; EC 2.7.11.10]
* Ikbkg (102918216): (RefSeq) NF-kappa-B essential modulator isoform X1 [K07210]
* Ikbke (102917403): (RefSeq) inhibitor of nuclear factor kappa-B kinase subunit epsilon isoform X2 [K07211; EC 2.7.11.10]
* Ppara (102924114): peroxisome proliferator-activated receptor alpha [K07294]
* Kras (102914260): GTPase KRas [K07827]
* Nras (102928135): GTPase NRas [K07828]
* Rxra (102914900): retinoid X receptor alpha [K08524]
* Nr1h3 (102923943): liver X receptor alpha [K08536]
* 102918327: cytochrome c, testis-specific [K08738]
* 143273461: cytochrome c, somatic [K08738]
* Araf (102908602): (RefSeq) serine\/threonine-protein kinase A-Raf isoform X2 [K08845; EC 2.7.11.1]
* E2f2 (102915886): transcription factor E2F2 [K09389]
* Jak1 (102911463): (RefSeq) tyrosine-protein kinase JAK1 [K11217; EC 2.7.10.2]
* Tyk2 (102908684): (RefSeq) non-receptor tyrosine-protein kinase TYK2 [K11219; EC 2.7.10.2]
* Stat1 (102914093): signal transducer and activator of transcription 1 [K11220]
* Stat2 (102913431): signal transducer and activator of transcription 2 [K11221]
* Rigi (102916795): ATP-dependent RNA helicase DDX58 [K12646; EC 5.6.2.6]
* Mavs (102911005): mitochondrial antiviral-signaling protein [K12648]
* Cxcl10 (102926235): C-X-C motif chemokine 10 [K12671]
* Scarb1 (102921078): scavenger receptor class B, member 1 [K13885]
* Bak1 (102913383): Bcl-2 homologous antagonist/killer [K14021]
* 102913514: interferon-induced GTP-binding protein Mx2-like [K14754]
* 102913822: interferon-induced GTP-binding protein Mx2 [K14754]
* 102926299: interferon-induced GTP-binding protein Mx2-like [K14754]
* Rsad2 (102920723): radical S-adenosyl methionine domain-containing protein 2 [K15045]
* Ywhaq (102908120): 14-3-3 protein beta/theta/zeta [K16197]
* Ywhaz (102910136): 14-3-3 protein beta/theta/zeta [K16197]
* Ywhab (102928462): 14-3-3 protein beta/theta/zeta [K16197]
* 102929138: 14-3-3 protein beta/theta/zeta [K16197]
* Ywhag (102913976): 14-3-3 protein gamma/eta [K16198]
* Ywhah (102928184): 14-3-3 protein gamma/eta [K16198]
* E2f1 (102910616): transcription factor E2F1 [K17454]

Name of this pathway: Hepatitis C - Peromyscus maniculatus bairdii (prairie deer mouse)
KEGG pathway pmav05160
Class: Human Diseases > Infectious disease: viral
